Pathway: Nicotinate and nicotinamide metabolism - Polaribacter cellanae
KEGG pathway pcea00760
Organism: Polaribacter cellanae (Prokaryotes > Bacteria > Bacteroidota > Polaribacter)
Genes are placed on KEGG's reference pathway by orthology. The organism may not use every step.
Only part of this genome's gene assignments is listed here.
Class: Metabolism > Metabolism of cofactors and vitamins

[NAD biosynthesis, aspartate => quinolinate => NAD (module M00115, complete in this genome)]
Step 1: L-Aspartate => Iminoaspartate. L-Aspartate + Oxygen <=> Iminoaspartate + Hydrogen peroxide (R00481, EC 1.4.3.16). Catalysed by L-aspartate oxidase: nadB (J3359_11665).
Step 2: Iminoaspartate => Quinolinate. Quinolinate + 2 H2O + Orthophosphate <=> Iminoaspartate + Glycerone phosphate (R04292, EC 2.5.1.72). Catalysed by quinolinate synthase: nadA (J3359_11670).
Step 3: Quinolinate => Nicotinate D-ribonucleotide. Nicotinate D-ribonucleotide + Diphosphate + CO2 <=> Quinolinate + 5-Phospho-alpha-D-ribose 1-diphosphate (R03348, EC 2.4.2.19). Catalysed by nicotinate-nucleotide pyrophosphorylase (carboxylating): nadC (J3359_01685).
Step 4: Nicotinate D-ribonucleotide <=> Deamino-NAD+. ATP + Nicotinate D-ribonucleotide <=> Diphosphate + Deamino-NAD+ (R03005, EC 2.7.7.18). Catalysed by nicotinate-nucleotide adenylyltransferase: J3359_08015.
Step 5: Deamino-NAD+ => NAD+. ATP + Deamino-NAD+ + Ammonia <=> AMP + Diphosphate + NAD+ (R00189, EC 6.3.1.5). Catalysed by NAD+ synthase: nadE (J3359_14275).

[Further reactions]
- Maleic acid <=> Fumarate (R01087, EC 5.2.1.1). Catalysed by maleate isomerase: J3359_03295.
- Succinate semialdehyde => Succinate. Succinate semialdehyde + NAD+ + H2O <=> Succinate + NADH + H+ (R00713, EC 1.2.1.16). Catalysed by succinate-semialdehyde dehydrogenase / glutarate-semialdehyde dehydrogenase: J3359_02190.
- Succinate semialdehyde => Succinate. Succinate semialdehyde + NADP+ + H2O <=> Succinate + NADPH + H+ (R00714, EC 1.2.1.16, 1.2.1.79). Catalysed by succinate-semialdehyde dehydrogenase / glutarate-semialdehyde dehydrogenase: J3359_02190.
- Nicotinate D-ribonucleotide => Nicotinate D-ribonucleoside. Nicotinate D-ribonucleotide + H2O <=> Nicotinate D-ribonucleoside + Orthophosphate (R03346, EC 3.1.3.5). Catalysed by 5'/3'-nucleotidase: surE (J3359_14840).
- Nicotinate D-ribonucleoside <=> Nicotinate. Nicotinate D-ribonucleoside + Orthophosphate <=> Nicotinate + alpha-D-Ribose 1-phosphate + H+ (R02295, EC 2.4.2.1). Catalysed by purine-nucleoside phosphorylase: J3359_15060; purine-nucleoside phosphorylase: deoD (J3359_00765).
- Nicotinamide D-ribonucleotide <=> NAD+. ATP + Nicotinamide D-ribonucleotide <=> Diphosphate + NAD+ (R00137, EC 2.7.7.18). Catalysed by nicotinate-nucleotide adenylyltransferase: J3359_08015.
- NAD+ => NADP+. ATP + NAD+ <=> ADP + NADP+ (R00104, EC 2.7.1.23). Catalysed by NAD+ kinase: J3359_15840.
- NAD+ => Nicotinamide. NAD+ + Histone N6-acetyl-L-lysine + H2O <=> Nicotinamide + Histone-L-lysine + O-Acetyl-ADP-ribose + H+ (R10633, EC 2.3.1.286). Catalysed by NAD-dependent protein deacetylase/lipoamidase: J3359_02105.
- NAD+ => Nicotinamide. NAD+ + Protein N6-acetyl-L-lysine + H2O <=> Nicotinamide + Protein lysine + O-Acetyl-ADP-ribose + H+ (R10634, EC 2.3.1.286). Catalysed by NAD-dependent protein deacetylase/lipoamidase: J3359_02105.
- Nicotinamide D-ribonucleotide => Nicotinamide-beta-riboside. Nicotinamide D-ribonucleotide + H2O <=> Nicotinamide-beta-riboside + Orthophosphate (R02323, EC 3.1.3.5). Catalysed by 5'/3'-nucleotidase: surE.
- Nicotinamide-beta-riboside <=> Nicotinamide. Nicotinamide-beta-riboside + Orthophosphate <=> Nicotinamide + alpha-D-Ribose 1-phosphate (R02294, EC 2.4.2.1). Catalysed by purine-nucleoside phosphorylase: J3359_15060; purine-nucleoside phosphorylase: deoD.

[Modules complete in this genome]
- NAD biosynthesis, aspartate => quinolinate => NAD (M00115)
- NAD biosynthesis, tryptophan => quinolinate => NAD (M00912)
